leucopelargonidin and leucocyanidin biosynthesis

Organism: Carica papaya
Source: PapayaCyc enzyme list, placed on PMN pathways by enzyme name (computationally predicted pathway/genome database)

Reaction steps:
1. (+)-dihydrokaempferol + NADPH + dioxygen => (+)-taxifolin + NADP+ + H2O (EC 1.14.13.21; RXN-525)
   enzyme: flavonoid 3'-monooxygenase, encoded by EVM.TU.SUPERCONTIG_94.31, EVM.TU.SUPERCONTIG_94.79, EVM.TU.SUPERCONTIG_144.9
2. (2S)-eriodictyol + dioxygen + 2-oxoglutarate => (+)-taxifolin + CO2 + succinate (EC 1.14.11.9; RXN-7775)
   no enzyme is linked to this step in the database
3. (+)-taxifolin + NADPH + 2 H+ => (2R,3S,4S)-leucocyanidin + NADP+ (EC 1.1.1.219; RXN-600)
   enzyme: dihydroflavonol 4-reductase, encoded by EVM.TU.SUPERCONTIG_232.12, EVM.TU.SUPERCONTIG_246.14, EVM.TU.SUPERCONTIG_84.40, EVM.TU.SUPERCONTIG_97.90, evm.TU.contig_29343.1, EVM.TU.SUPERCONTIG_12.12
   follows step 1
4. (+)-dihydrokaempferol + NADPH + H+ => (2R,3S,4S)-leucopelargonidin + NADP+ (EC 1.1.1.219; DIHYDROKAEMPFEROL-4-REDUCTASE-RXN)
   no enzyme is linked to this step in the database

Genes (9): EVM.TU.SUPERCONTIG_94.31, EVM.TU.SUPERCONTIG_94.79, EVM.TU.SUPERCONTIG_144.9, EVM.TU.SUPERCONTIG_232.12, EVM.TU.SUPERCONTIG_246.14, EVM.TU.SUPERCONTIG_84.40, EVM.TU.SUPERCONTIG_97.90, evm.TU.contig_29343.1, EVM.TU.SUPERCONTIG_12.12

Identifier: PWY1F-823
Pathway class: Leucoanthocyanidin (flavan-3,4-diols) Biosynthesis
Linked pathways: proanthocyanidins biosynthesis from flavanols -> anthocyanin biosynthesis; (2R,3S,4S)-leucocyanidin -> proanthocyanidins biosynthesis from flavanols -> anthocyanin biosynthesis; (2R,3S,4S)-leucopelargonidin -> proanthocyanidins biosynthesis from flavanols -> anthocyanin biosynthesis; (+)-dihydrokaempferol -> flavonoid biosynthesis; (2S)-naringenin -> flavonoid biosynthesis
Evidence in the reference record: experimental
References: PMID 12828368, 12435592, 15720617, 11402179, 11287230, 10504566, 10536025, 8223617, 8685272, 11030432

Summary (from the reference record of this pathway):
General background: Leucoanthocyanidins such as leucopelargonidin and leucocyanidin are colorless intermediates in the biosynthetic course to build up the corresponding colored anthocyanins (anthocyanin biosynthesis) [PMID 12828368]. Leucoanthocyanidins are compounds at a branch-point embedded in that metabolic sequence. They either can be oxidized to form anthocyanins or can be reduced to serve as precursors for catechins and proanthocyanins (proanthocyanidins biosynthesis from flavanols) [PMID 12435592] [PMID 15720617]. As such leucoanthocyanidins represent an important regulatory point to feed a range of flavonoid subclasses of diverse biological properties [PMID 11402179]. Flavonoids are extensively modified by a number of reactions such as hydroxylation, methylation, glycosylation and acylation. The hydroxylation of the flavonoid B-ring at the 3',4' or 5' position leads to a variety of flavonoids contributing to different colors of flowers and seeds [PMID 11287230]. The monohydroxylated leucopelargonidin and the dihydroxylated leucocyanidin give rise to anthocyanins adding red/pink colors to a broad variety of plants, including Arabidopsis thaliana [PMID 10504566] [PMID 10536025]. About the pathway: Leucopelargonidin and leucocyanidin derive from dihydrokaempferol and dihydroquercetin, respectively which, in turn are either formed by a Fe2+/oxoglutarate-dependent hydroxylation of naringenin to generate dihydrokaempferol and eriodictyol to make dihydroquercetin [PMID 8223617] [PMID 8685272] or a cytochrome P450-dependent monooxygenase (flavonoid 3'hydroxylase) which hydroxylates dihydrokaempferol to form dihydroquercetin [PMID 11030432]. The discernible step in the biosynthetic route towards leucoanthocyanidins is the stereospecific reduction of (2R,3R)-dihydroflavonols carried out by dihydroflavonol 4-reductase. The enzyme exhibits a pronounced substrate specificity which determines a visible pattern of anthocyanins, catechins and proanthocyanidins indicative for certain species [PMID 12435592]. The lack of the B-ring modifying enzyme flavonoid 3',5'-hydroxylase catalyzing the formation of 3',4',5'-pentahydroxylated compounds and derivatives thereof (e.g. dihydromyricetin) in Arabidopsis [PMID 10536025] prevents the biosynthesis of the glucosylated anthocyanidins delphinidin, petunidin and malvidin, contributing to the blue/violet colors in plants (compare leucodelphinidin biosynthesis).
